# Nutrient uptake > phosphorus assimilation > phosphate homeostasis

Organism: Glycine max
Source: MapMan bin assignment (PLAZA 5.0)

Nutrient uptake > phosphorus assimilation > phosphate homeostasis > E2 ubiquitin-conjugating protein (PHO2) (6):
LOC100306246, LOC100784814, LOC100799332, LOC100805463, LOC100809513, LOC100809740

Nutrient uptake > phosphorus assimilation > phosphate homeostasis > E3 ubiquitin ligase (NLA) (4):
- LOC100797432 (E3 ubiquitin-protein ligase BAH1)
- LOC100787904 (E3 ubiquitin-protein ligase BAH1)
- LOC100781704 (probable E3 ubiquitin-protein ligase BAH1-like)
- LOC100803060 (E3 ubiquitin-protein ligase BAH1)

Identifier: 25.3.3
Parent bin: Nutrient uptake > phosphorus assimilation
Child terms with annotated genes: Nutrient uptake > phosphorus assimilation > phosphate homeostasis > E2 ubiquitin-conjugating protein (PHO2) (6); Nutrient uptake > phosphorus assimilation > phosphate homeostasis > E3 ubiquitin ligase (NLA) (4)
